Organism: Alteromonas marina. Proteins placed by automatic annotation (unreviewed entries).

Sub-pathway: dimethylallyl diphosphate from (2E)-4-hydroxy-3-methylbutenyl diphosphate
Step 1 of 1: 4-hydroxy-3-methylbut-2-enyl diphosphate reductase (EC 1.17.7.4). Genes: ispH (RJ41_03445, A0A0B3ZD22)
  dimethylallyl diphosphate + 2 oxidized [2Fe-2S]-[ferredoxin] + H2O = (2E)-4-hydroxy-3-methylbut-2-enyl diphosphate + 2 reduced [2Fe-2S]-[ferredoxin] + 2 H(+) [RHEA:24825]
  isopentenyl diphosphate + 2 oxidized [2Fe-2S]-[ferredoxin] + H2O = (2E)-4-hydroxy-3-methylbut-2-enyl diphosphate + 2 reduced [2Fe-2S]-[ferredoxin] + 2 H(+) [RHEA:24488]

Pathway: dimethylallyl diphosphate biosynthesis (isoprenoid biosynthesis) in Alteromonas marina.
